Coenzyme metabolism > lipoic acid biosynthesis
Ceratophyllum demersum, MapMan bin assignment (PLAZA 5.0)

Identifier: 7.15
Parent bin: Coenzyme metabolism
Child terms with annotated genes: Coenzyme metabolism > lipoic acid biosynthesis > lipoate synthase (1); Coenzyme metabolism > lipoic acid biosynthesis > lipoyltransferase (1)

Coenzyme metabolism > lipoic acid biosynthesis > lipoate synthase (1):
- CDE05G0148

Coenzyme metabolism > lipoic acid biosynthesis > lipoyltransferase (1):
CDE09G0839
